Organism: Candidatus Pelagibacter giovannonii. Proteins placed by automatic annotation (unreviewed entries).

Sub-pathway: 2-hydroxy-3-oxobutyl phosphate from D-ribulose 5-phosphate
Step 1 of 1: 3,4-dihydroxy-2-butanone-4-phosphate synthase (EC 4.1.99.12). Genes: ribB (E5R92_00820, A0A6H1Q0I0)
  D-ribulose 5-phosphate = (2S)-2-hydroxy-3-oxobutyl phosphate + formate + H(+) [RHEA:18457]

Sub-pathway: riboflavin from 2-hydroxy-3-oxobutyl phosphate and 5-amino-6-(D-ribitylamino)uracil
Step 1 of 2: 6,7-dimethyl-8-ribityllumazine synthase (EC 2.5.1.78). Genes: ribH (E5R92_00825, A0A6H1Q252)
  (2S)-2-hydroxy-3-oxobutyl phosphate + 5-amino-6-(D-ribitylamino)uracil = 6,7-dimethyl-8-(1-D-ribityl)lumazine + phosphate + 2 H2O + H(+) [RHEA:26152]

Pathway: riboflavin biosynthesis (cofactor biosynthesis) in Candidatus Pelagibacter giovannonii.
